Benzoate degradation - Brachybacterium avium
KEGG pathway brv00362
Organism: Brachybacterium avium (Prokaryotes > Bacteria > Actinomycetota > Brachybacterium)
Genes are placed on KEGG's reference pathway by orthology. The organism may not use every step.
Only part of this genome's gene assignments is listed here.
Class: Metabolism > Xenobiotics biodegradation and metabolism

[Reactions]
  2-Hydroxycyclohexane-1-carbonyl-CoA => 2-Oxocyclohexane-1-carbonyl-CoA. 2-Hydroxycyclohexane-1-carbonyl-CoA + NAD+ <=> 2-Oxocyclohexane-1-carbonyl-CoA + NADH + H+ (R05582, EC 1.1.1.-). Catalysed by 2-hydroxycyclohexanecarboxyl-CoA dehydrogenase: CFK39_10300.
  cis,cis-Muconate <=> (S)-5-Oxo-2,5-dihydrofuran-2-acetate (R06989, EC 5.5.1.1). Catalysed by muconate cycloisomerase: CFK39_07070.
  Cyclohexane-1-carboxylate => trans-4-Hydroxycyclohexanecarboxylate. Cyclohexane-1-carboxylate + 2 Reduced ferredoxin + Oxygen + 2 H+ <=> trans-4-Hydroxycyclohexanecarboxylate + 2 Oxidized ferredoxin + H2O (R13327, EC 1.14.15.40). Catalysed by 3-phenylpropionate/trans-cinnamate dioxygenase ferredoxin reductase component: CFK39_09920; ferredoxin, 2Fe-2S: CFK39_00780.
  Glutaryl-CoA => Crotonoyl-CoA. Glutaryl-CoA + Electron-transferring flavoprotein <=> Crotonoyl-CoA + Reduced electron-transferring flavoprotein + CO2 (R02488, EC 1.3.8.6). Catalysed by glutaryl-CoA dehydrogenase: CFK39_07500.
  Acetoacetyl-CoA => Acetyl-CoA. 2 Acetyl-CoA <=> CoA + Acetoacetyl-CoA (R00238, EC 2.3.1.9). Catalysed by acetyl-CoA C-acetyltransferase: CFK39_04860, CFK39_07505.
